EMBL GEMs Gaetbulibacter saemankumensis DSM 17032: Glycolysis / Gluconeogenesis
Organism: Gaetbulibacter saemankumensis DSM 17032
21 reactions and 21 genes.
The model file names no subsystems; reactions are grouped by the subsystem or pathway that their identifiers have in BiGG, VMH, KEGG or MetaCyc, so a group may be only a fragment of its pathway.

1. Alcohol dehydrogenase (ethanol, NADP) (ALCD2y), EC 1.1.1.1, 1.1.1.184, 1.1.1.2
   Ethanol + NADP+ <-> Acetaldehyde + H+ + NADPH  (cytosol)
   Genes: WP_035483577.1

2. Enolase (ENO), EC 4.2.1.11
   D-Glycerate 2-phosphate <-> H2O + Phosphoenolpyruvate  (cytosol)
   Genes: WP_027138519.1

3. Pyruvate kinase (PYK), EC 2.7.1.40
   ADP + H+ + Phosphoenolpyruvate -> ATP + Pyruvate  (cytosol)
   Genes: WP_027137961.1 or WP_027137964.1

4. Pyruvate-ferredoxin oxidoreductase (POR_syn), EC 1.2.7.1, 1.2.7.11
   CoA + Pyruvate + 2 Oxidized ferredoxin -> Acetyl-CoA + CO2 + H+ + 2 Reduced ferredoxin  (cytosol)

5. Glucose-1-phosphatase (G1PPpp), EC 3.1.3.10
   D-Glucose 1-phosphate + H2O -> D-Glucose + Phosphate  (periplasm)
   Genes: WP_027138036.1

6. Glucose-6-phosphate phosphatase (G6PP), EC 3.1.3.9
   D-Glucose 6-phosphate + H2O -> D-Glucose + Phosphate  (cytosol)
   Genes: WP_027138377.1

7. PEPCK re (PEPCK_re), EC 4.1.1.32
   GTP + Oxaloacetate -> CO2 + GDP + Phosphoenolpyruvate  (cytosol)
   Genes: WP_027138337.1

8. Glucose-6-phosphate isomerase (PGI), EC 5.3.1.9
   D-Glucose 6-phosphate <-> D-Fructose 6-phosphate  (cytosol)
   Genes: WP_027137868.1

9. Phosphofructokinase (PFK), EC 2.7.1.11
   ATP + D-Fructose 6-phosphate -> ADP + D-Fructose 1,6-bisphosphate + H+  (cytosol)
   Genes: WP_027136562.1

10. Fructose-bisphosphate aldolase (FBA), EC 4.1.2.13
   D-Fructose 1,6-bisphosphate <-> Dihydroxyacetone phosphate + Glyceraldehyde 3-phosphate  (cytosol)
   Genes: WP_027137145.1

11. Triose-phosphate isomerase (TPI), EC 5.3.1.1
   Dihydroxyacetone phosphate <-> Glyceraldehyde 3-phosphate  (cytosol)
   Genes: WP_027138097.1 or WP_027138806.1

12. Glyceraldehyde-3-phosphate dehydrogenase (GAPD), EC 1.2.1.59
   Glyceraldehyde 3-phosphate + NAD+ + Phosphate <-> 3-Phospho-D-glyceroyl phosphate + H+ + NADH  (cytosol)
   Genes: WP_027136561.1 or WP_027137092.1 or WP_027137249.1

13. Glyceraldehyde-3-phosphate dehydrogenase (NAD(P)+) (phosphorylating) (GAPDi_nadp), EC 1.2.1.59
   3-Phospho-D-glyceroyl phosphate + H+ + NADPH -> Glyceraldehyde 3-phosphate + NADP+ + Phosphate  (cytosol)
   Genes: WP_027137092.1

14. Phosphoglycerate kinase (PGK), EC 2.7.2.3
   3-Phospho-D-glycerate + ATP <-> 3-Phospho-D-glyceroyl phosphate + ADP  (cytosol)
   Genes: WP_027138097.1

15. Fructose-bisphosphatase (FBP), EC 3.1.3.11
   D-Fructose 1,6-bisphosphate + H2O -> D-Fructose 6-phosphate + Phosphate  (cytosol)
   Genes: WP_027137910.1

16. Phosphoglycerate mutase (PGM), EC 5.4.2.12
   D-Glycerate 2-phosphate <-> 3-Phospho-D-glycerate  (cytosol)
   Genes: WP_027137114.1 or WP_027138778.1

17. 1,4-alpha-glucan branching enzyme (glycogen -> bglycogen) (GLBRAN2), EC 2.4.1.18
   Glycogen -> Branching glycogen  (cytosol)
   Genes: WP_027138037.1

18. Glycogen debranching enzyme (bglycogen -> glycogen) (GLDBRAN2), EC 2.4.1.18
   Branching glycogen -> Glycogen  (cytosol)

19. Glycogen phosphorylase (GLCP)
   Glycogen + Phosphate -> D-Glucose 1-phosphate  (cytosol)
   Genes: WP_027138037.1

20. Glucose-1-phosphate adenylyltransferase (GLGC), EC 2.7.7.27
   ATP + D-Glucose 1-phosphate + H+ -> ADPglucose + Diphosphate  (cytosol)
   Genes: WP_027138036.1

21. Glycogen synthase (ADPGlc) (GLCS1), EC 2.4.1.21
   ADPglucose -> ADP + Glycogen + H+  (cytosol)
   Genes: WP_027136548.1 or WP_027138035.1

Genes: WP_035483577.1, WP_027138519.1, WP_027137145.1, WP_027137910.1, WP_027138036.1, WP_027138377.1, WP_027136561.1, WP_027137092.1, WP_027137249.1, WP_027138037.1, WP_027136548.1, WP_027138035.1, WP_027138337.1, WP_027136562.1, WP_027137868.1, WP_027138097.1, WP_027137114.1, WP_027138778.1, WP_027137961.1, WP_027137964.1, WP_027138806.1